D-tagatose 6-phosphate degradation in Pseudobutyrivibrio xylanivorans DSM 14809

Class: Carbohydrate metabolism. Proteins placed by automatic annotation (unreviewed entries).

Sub-pathway: D-glyceraldehyde 3-phosphate and glycerone phosphate from D-tagatose 6-phosphate
Step 1 of 2: tagatose-6-phosphate kinase (EC 2.7.1.144). Genes: SAMN02745725_00919 (A0A1M6DBU1)
  D-tagatofuranose 6-phosphate + ATP = D-tagatofuranose 1,6-bisphosphate + ADP + H(+) [RHEA:12420]
